Protein homeostasis > ubiquitin-proteasome system > ubiquitin-fold protein conjugation > RUB/NEDD8 conjugation (neddylation) > RUB ligase E3 activities
Coffea canephora, MapMan bin assignment (PLAZA 5.0)

Identifier: 19.2.2.3.4
Parent bin: Protein homeostasis > ubiquitin-proteasome system > ubiquitin-fold protein conjugation > RUB/NEDD8 conjugation (neddylation)
Child terms with annotated genes: Protein homeostasis > ubiquitin-proteasome system > ubiquitin-fold protein conjugation > RUB/NEDD8 conjugation (neddylation) > RUB ligase E3 activities > RUB ligase E3 protein (RBX1) (3); Protein homeostasis > ubiquitin-proteasome system > ubiquitin-fold protein conjugation > RUB/NEDD8 conjugation (neddylation) > RUB ligase E3 activities > RUB ligase E3 protein (DCN1) (1)

Protein homeostasis > ubiquitin-proteasome system > ubiquitin-fold protein conjugation > RUB/NEDD8 conjugation (neddylation) > RUB ligase E3 activities > RUB ligase E3 protein (RBX1) (3):
Cc00_g19110, Cc06_g12220, Cc11_g00800

Protein homeostasis > ubiquitin-proteasome system > ubiquitin-fold protein conjugation > RUB/NEDD8 conjugation (neddylation) > RUB ligase E3 activities > RUB ligase E3 protein (DCN1) (1):
Cc05_g16490
